# Protein homeostasis > proteolysis > cysteine-type peptidase activities > C1-class protease (Papain)

Organism: Lonicera japonica
Source: MapMan bin assignment (PLAZA 5.0)

Genes assigned to this bin (38):
- Lj8A102T64
- Lj8A102T65
- Lj1C685T2
- Lj4A721T82
- Lj1A1193T86
- Lj1A1193T85
- Lj4A721T85
- Lj7A687T56
- Lj1A820G46
- Lj1A685T57
- Lj1A685T56
- Lj5A212T87
- Lj4A32T60
- Lj1C815G3
- Lj9A472T86
- Lj5A192T75
- Lj8C103T3
- Lj8A103T84
- Lj4C913T13
- Lju2566A1T38
- Lj4C720T9
- Lj9A378T62
- Lj4A721T81
- Lj4A5T47
- Lj3A938T43
- Lj4A721G111
- Lj1A1193T82
- Lj4C811T11
- Lj8C103T4
- Lj4A63G79
- Lj3A1062T97
- Lj1A1194G80
- Lj4C721G4
- Lj4C31T5
- Lj5A101G110
- Lj1A1197T81
- Lj4C766T8
- Lj4A155T93

Identifier: 19.4.1.1
Parent bin: Protein homeostasis > proteolysis > cysteine-type peptidase activities
